A KEGG organism pathway
Organism: Acinetobacter baylyi (Prokaryotes > Bacteria > other Gammaproteobacteria > Acinetobacter)
The steps and any description are KEGG's general ones. This genome's genes are matched to them by orthology.

## Reactions
- L-Glutamate => L-Glutamyl 5-phosphate. ATP + L-Glutamate <=> ADP + L-Glutamyl 5-phosphate (R00239, EC 2.7.2.11). Catalysed by glutamate 5-kinase: proB (ACIAD2560).
- L-Glutamyl 5-phosphate => L-Glutamate 5-semialdehyde. L-Glutamate 5-semialdehyde + Orthophosphate + NADP+ <=> L-Glutamyl 5-phosphate + NADPH + H+ (R03313, EC 1.2.1.41). Catalysed by glutamate-5-semialdehyde dehydrogenase: proA (ACIAD0547).

Name of this pathway: Carbapenem biosynthesis - Acinetobacter baylyi
KEGG pathway aci00332
Class: Metabolism > Biosynthesis of other secondary metabolites

Carbapenems are broad-spectrum beta-lactam antibiotics, which are often considered as the antibiotics of last resort. A naturally occurring carbapenem, thienamycin, was first discovered in Streptomyces cattleya. This diagram shows how a simple carbapenem, carbapenem-3-carboxylate, is synthesized from malonyl-CoA and pyrroline-5-carboxylate. For structurally complex carbapenems, such as thienamycin, olivanic acid, epi-thienamycin and carbapenems of the OA-6129 group, uncertainty remains about the mechanism and timing for the inversion of the C-5 carbapenam bridgehead, the desaturation of the C-2/C-3 bond and the attachment of the C-2 and C-6 side chains.
